One subsystem of KBase model GCF_000013445.1, a genome-scale metabolic model of Methanospirillum hungatei JF-1: 35 reactions and 18 genes.
The model file names no subsystems; reactions are grouped by the subsystem or pathway that their identifiers have in BiGG, VMH, KEGG or MetaCyc, so a group may be only a fragment of its pathway.

1. 1-(5-Phospho-D-ribosyl)-5-amino-4-imidazolecarboxylate carboxy-lyase, EC 4.1.1.21
   H+ + 5'-Phosphoribosyl-4-carboxy-5-aminoimidazole => CO2 + AIR  (cytosol)
   Genes: purE [MHUN_RS12885] or purE [MHUN_RS12885]

2. 2-(Formamido)-N1-(5-phosphoribosyl)acetamidine cyclo-ligase (ADP-forming), EC 6.3.3.1
   ATP + 5'-Phosphoribosylformylglycinamidine <=> ADP + Phosphate + H+ + AIR  (cytosol)
   Genes: purM [MHUN_RS15940]

3. 2'-Deoxyguanosine 5'-monophosphate phosphohydrolase, EC 3.1.3.5
   H2O + dGMP => Phosphate + Deoxyguanosine  (cytosol)
   Genes: MHUN_RS14225

4. 2'-Deoxyguanosine 5'-triphosphate:oxydized-thioredoxin 2'-oxidoreductase, EC 1.17.4.2
   GTP + trdrd => H2O + dGTP + trdox  (cytosol)
   Genes: nrdD [MHUN_RS14675] and nrdD [MHUN_RS13270]

5. ATP:dGDP phosphotransferase, EC 2.7.4.6
   ATP + dGDP <=> ADP + dGTP  (cytosol)
   Genes: ndk [MHUN_RS08380]

6. rxn04457
   5-Hydroxy-2-oxo-4-ureido-2,5-dihydro-1H-imidazole-5-carboxylate => CO2 + (R)-Allantoin  (cytosol)

7. AMP:diphosphate phospho-D-ribosyltransferase, EC 2.4.2.7, 2.4.2.8
   PRPP + Adenine => PPi + AMP + H+  (cytosol)
   Genes: hpt [MHUN_RS13630]

8. ATP:GDP phosphotransferase, EC 2.7.4.6
   ATP + GDP <=> ADP + GTP  (cytosol)
   Genes: ndk [MHUN_RS08380]

9. Adenosine 5'-monophosphate phosphohydrolase, EC 3.1.3.5
   H2O + AMP => Phosphate + Adenosine  (cytosol)
   Genes: MHUN_RS14225

10. Adenosine aminohydrolase, EC 3.5.4.4
   H2O + H+ + Adenosine => NH3 + Inosine  (cytosol)
   Genes: MHUN_RS08760

11. ATP:inosine 5'-phosphotransferase, EC 2.7.1.73
   ATP + Inosine <=> ADP + H+ + IMP  (cytosol)
   Genes: MHUN_RS00420

12. IMP:L-aspartate ligase (GDP-forming), EC 6.3.4.4
   GTP + L-Aspartate + IMP => Phosphate + GDP + 2 H+ + Adenylosuccinate  (cytosol)
   Genes: MHUN_RS12070

13. N6-(1,2-dicarboxyethyl)AMP AMP-lyase (fumarate-forming), EC 4.3.2.2
   Adenylosuccinate <=> AMP + Fumarate  (cytosol)
   Genes: purB [MHUN_RS04310]

14. 1-(5'-Phosphoribosyl)-5-amino-4-(N-succinocarboxamide)-imidazole AMP-lyase, EC 4.3.2.2
   SAICAR <=> H+ + Fumarate + AICAR  (cytosol)
   Genes: purB [MHUN_RS04310]

15. 10-Formyltetrahydrofolate:5'-phosphoribosyl-5-amino-4-imidazolecarboxamide formyltransferase, EC 2.1.2.3
   10-Formyltetrahydrofolate + AICAR <=> Tetrahydrofolate + FAICAR  (cytosol)
   Genes: purH [MHUN_RS15825]

16. 10-Formyltetrahydrofolate:5'-phosphoribosylglycinamide formyltransferase, EC 2.1.2.2
   10-Formyltetrahydrofolate + GAR <=> H+ + Tetrahydrofolate + N-Formyl-GAR  (cytosol)
   Genes: purN [MHUN_RS15730]

17. 5'-Phosphoribosylformylglycinamide:L-glutamine amido-ligase (ADP-forming), EC 6.3.5.3
   H2O + ATP + L-Glutamine + N-Formyl-GAR => ADP + Phosphate + L-Glutamate + H+ + 5'-Phosphoribosylformylglycinamidine  (cytosol)
   Genes: MHUN_RS05555 and MHUN_RS05550

18. IMP 1,2-hydrolase (decyclizing), EC 2.1.2.3, 3.5.4.10
   H2O + IMP <=> FAICAR  (cytosol)
   Genes: purH [MHUN_RS15825]

19. Inosine 5'-monophosphate phosphohydrolase, EC 3.1.3.5, 3.1.3.99
   H2O + IMP => Phosphate + Inosine  (cytosol)
   Genes: MHUN_RS14225

20. IMP:NAD+ oxidoreductase, EC 1.1.1.205
   H2O + NAD + IMP <=> NADH + H+ + XMP  (cytosol)
   Genes: guaB [MHUN_RS13735]

21. Xanthosine 5'-phosphate phosphohydrolase, EC 3.1.3.5
   H2O + XMP => Phosphate + Xanthosine  (cytosol)
   Genes: MHUN_RS14225

22. Xanthosine-5'-phosphate:L-glutamine amido-ligase (AMP-forming), EC 6.3.5.2
   H2O + ATP + L-Glutamine + XMP => PPi + AMP + L-Glutamate + 3 H+ + GMP  (cytosol)

23. Guanosine 5'-monophosphate phosphohydrolase, EC 3.1.3.5
   H2O + GMP => Phosphate + Guanosine  (cytosol)
   Genes: MHUN_RS14225

24. ATP:guanosine 5'-phosphotransferase, EC 2.7.1.73
   ATP + Guanosine <=> ADP + H+ + GMP  (cytosol)
   Genes: MHUN_RS00420

25. ATP:GMP phosphotransferase, EC 2.7.4.8
   ATP + H+ + GMP => ADP + GDP  (cytosol)

26. ATP:IDP phosphotransferase, EC 2.7.4.6
   ATP + IDP <=> ADP + ITP  (cytosol)
   Genes: ndk [MHUN_RS08380]

27. ADPribose ribophosphohydrolase, EC 3.6.1.-, 3.6.1.13, 3.6.1.21
   H2O + ADPribose => AMP + 2 H+ + ribose-5-phosphate  (cytosol)
   Genes: MHUN_RS14795

28. ATP diphosphate-lyase (cyclizing; 3',5'-cyclic-AMP-forming), EC 4.6.1.1
   ATP => PPi + H+ + cAMP  (cytosol)
   Genes: cyaB [MHUN_RS06120] or cyaB [MHUN_RS06120]

29. 2'-Deoxyadenosine 5'-monophosphate phosphohydrolase, EC 3.1.3.5
   H2O + dAMP => Phosphate + Deoxyadenosine  (cytosol)
   Genes: MHUN_RS14225

30. Deoxyadenosine aminohydrolase, EC 3.5.4.4
   H2O + H+ + Deoxyadenosine => NH3 + Deoxyinosine  (cytosol)
   Genes: MHUN_RS08760

31. 2'-Deoxyadenosine 5'-triphosphate:oxydized-thioredoxin 2'-oxidoreductase, EC 1.17.4.2
   ATP + trdrd => H2O + dATP + trdox  (cytosol)
   Genes: nrdD [MHUN_RS14675] and nrdD [MHUN_RS13270]

32. ATP:dADP phosphotransferase, EC 2.7.4.6
   ATP + dADP <=> ADP + dATP  (cytosol)
   Genes: ndk [MHUN_RS08380]

33. 5-phosphoribosylamine:diphosphate phospho-alpha-D-ribosyltransferase (glutamate-amidating), EC 2.4.2.14
   H2O + L-Glutamine + PRPP => PPi + L-Glutamate + H+ + 5-Phosphoribosylamine  (cytosol)

34. 5-Phospho-D-ribosylamine:glycine ligase (ADP-forming), EC 6.3.4.13
   ATP + Glycine + 5-Phosphoribosylamine => ADP + Phosphate + H+ + GAR  (cytosol)
   Genes: purD [MHUN_RS05825]

35. 1-(5-Phosphoribosyl)-5-amino-4-carboxyimidazole:L-aspartate ligase (ADP-forming), EC 6.3.2.6
   ATP + L-Aspartate + 5'-Phosphoribosyl-4-carboxy-5-aminoimidazole => ADP + Phosphate + H+ + SAICAR  (cytosol)

Subsystem: Purine metabolism